Phosphatidylethanolamine biosynthesis in Desulfuromusa kysingii

Class: Phospholipid metabolism. Proteins placed by automatic annotation (unreviewed entries).

Sub-pathway: phosphatidylethanolamine from CDP-diacylglycerol
Step 2 of 2: phosphatidylserine decarboxylase (EC 4.1.1.65). Genes: psd (SAMN05660420_01133, A0A1H3YA97)
  a 1,2-diacyl-sn-glycero-3-phospho-L-serine + H(+) = a 1,2-diacyl-sn-glycero-3-phosphoethanolamine + CO2 [RHEA:20828]
